One subsystem of EMBL GEMs Algoriphagus vanfongensis DSM 17529, a genome-scale metabolic model of Algoriphagus vanfongensis DSM 17529: 7 reactions and 10 genes.
The model file names no subsystems; reactions are grouped by the subsystem or pathway that their identifiers have in BiGG, VMH, KEGG or MetaCyc, so a group may be only a fragment of its pathway.

1. Glutaminase, EC 6.3.5.5
   L-Glutamine + H2O => L-Glutamate + Ammonium  (periplasm)
   Genes: WP_026956633.1

2. Glutamine synthetase, EC 6.3.1.2
   ATP + L-Glutamate + Ammonium => ADP + L-Glutamine + H+ + Phosphate  (cytosol)
   Genes: WP_026957047.1

3. Glutaminase, EC 6.3.5.5
   L-Glutamine + H2O => L-Glutamate + Ammonium  (cytosol)
   Genes: WP_026954609.1 or WP_026954895.1

4. Glutamate Decarboxylase, EC 4.1.1.15
   L-Glutamate + H+ => 4-Aminobutanoate + CO2  (cytosol)
   Genes: WP_026953715.1 or WP_026953861.1

5. Glutamate dehydrogenase  NAD, EC 1.4.1.4
   L-Glutamate + H2O + NAD+ => 2-Oxoglutarate + H+ + NADH + Ammonium  (cytosol)
   Genes: WP_026955288.1

6. Glutamate dehydrogenase (NADP), EC 1.4.1.4
   L-Glutamate + H2O + NADP+ <=> 2-Oxoglutarate + H+ + NADPH + Ammonium  (cytosol)
   Genes: WP_026955288.1 or WP_026956096.1

7. Glutamate synthase (NADPH), EC 1.4.1.13
   2-Oxoglutarate + L-Glutamine + H+ + NADPH => 2 L-Glutamate + NADP+  (cytosol)
   Genes: WP_026956271.1 and WP_026956272.1

Genes: WP_026957047.1, WP_026953715.1, WP_026953861.1, WP_026955288.1, WP_026956096.1, WP_026954609.1, WP_026954895.1, WP_026956633.1, WP_026956271.1, WP_026956272.1

Subsystem: Glutamate metabolism